Triacylglycerol biosynthesis in Vitrella brassicaformis

Class: Glycerolipid metabolism. Proteins placed by automatic annotation (unreviewed entries).

Member: diacylglycerol O-acyltransferase (EC 2.3.1.20); long-chain-alcohol O-fatty-acyltransferase (EC 2.3.1.75). Genes: Vbra_1964 (A0A0G4EB77), Vbra_12113 (A0A0G4EKL4), Vbra_6321 (A0A0G4GMV6), Vbra_22373 (A0A0G4GR14), Vbra_19105 (A0A0G4GYG3)
  an acyl-CoA + a 1,2-diacyl-sn-glycerol = a triacyl-sn-glycerol + CoA [RHEA:10868]
  a long chain fatty alcohol + a fatty acyl-CoA = a long-chain alcohol wax ester + CoA [RHEA:38443]
